Acetoin degradation in Streptomyces chattanoogensis

Class: Ketone degradation. Proteins placed by automatic annotation (unreviewed entries).

Other members. Genes: ADL29_19825 (A0A0N1JXK8)
